Bartonella sp. B41

Carbohydrate-active enzymes of this genome, by CAZy family (locus or protein name [GenBank protein]).
Taxonomy ID: 3239296
Lineage: cellular organisms; Bacteria; Pseudomonadati; Pseudomonadota; Alphaproteobacteria; Hyphomicrobiales; Bartonellaceae; Bartonella; unclassified Bartonella
Glycoside Hydrolases (GH) in 6 proteins; GlycosylTransferases (GT) in 6 proteins; Carbohydrate Esterases (CE) in 1 proteins; Carbohydrate-Binding Modules (CBM) in 1 proteins

GH23 (2): V4P54_01625 [YBX11252.1]; V4P54_03630 [YBX10530.1]
GH24 (1): V4P54_04550 [YBX10683.1]
GH103 (1): V4P54_00690 [YBX11085.1]
GHnc (2): V4P54_05110 [YBX10785.1]; V4P54_05905 [YBX10934.1]
GT19 (1): V4P54_01570 (LpxB) [YBX11243.1]
GT28 (1): V4P54_03580 [YBX10522.1]
GT30 (1): V4P54_00345 (WaaA) [YBX11027.1]
GT51 (2): V4P54_01150 [YBX11166.1]; V4P54_02380 [YBX11504.1]
GT119 (1): V4P54_03585 [YBX11517.1]
CE11 (1): V4P54_03545 (LpxC) [YBX10515.1]
CBM50 (1): V4P54_01900 [YBX11495.1]